RNA processing > organelle machinery > pre-mRNA splicing > plastidial RNA splicing > group-II intron splicing > CRS2-CAF splicing factor complexes > component CRS2
Musa acuminata, MapMan bin assignment (PLAZA 5.0)

Identifier: 16.11.4.1.1.9.1
Parent bin: RNA processing > organelle machinery > pre-mRNA splicing > plastidial RNA splicing > group-II intron splicing > CRS2-CAF splicing factor complexes

Genes assigned to this bin (1):
- Ma05_g26060
